Glycogen biosynthesis in Crenothrix polyspora

Class: Glycan biosynthesis. Proteins placed by automatic annotation (unreviewed entries).

Member: glucose-1-phosphate adenylyltransferase (EC 2.7.7.27). Genes: glgC (CRENPOLYSF2_1680007, A0A1R4H333), glgC (CRENPOLYSF1_890040, A0A1R4HKE3)
  alpha-D-glucose 1-phosphate + ATP + H(+) = ADP-alpha-D-glucose + diphosphate [RHEA:12120]
Member: starch synthase (EC 2.4.1.21). Genes: glgA (CRENPOLYSF2_830002, A0A1R4HIF4), glgA (CRENPOLYSF1_890033, A0A1R4HJH3)
  [(1->4)-alpha-D-glucosyl](n) + ADP-alpha-D-glucose = [(1->4)-alpha-D-glucosyl](n+1) + ADP + H(+) [RHEA:18189]
Other members. Genes: glgB (CRENPOLYSF2_1680008, A0A1R4H2L3), glgB (CRENPOLYSF1_890039, A0A1R4HJH4)
